Organism: Halalkalibacter krulwichiae. Proteins placed by automatic annotation (unreviewed entries).

Sub-pathway: UDP from UMP (UMPK route)
Step 1 of 1: UMP kinase (EC 2.7.4.22). Genes: pyrH (BkAM31D_14630, A0A1X9MFT8)
  UMP + ATP = UDP + ADP [RHEA:24400]

Sub-pathway: CTP from UDP
Step 2 of 2: CTP synthase (glutamine hydrolyzing) (EC 6.3.4.2). Genes: pyrG (BkAM31D_24630, A0A1X9MJC9)
  UTP + L-glutamine + ATP + H2O = CTP + L-glutamate + ADP + phosphate + 2 H(+) [RHEA:26426]
  L-glutamine + H2O = L-glutamate + NH4(+) [RHEA:15889]
  UTP + NH4(+) + ATP = CTP + ADP + phosphate + 2 H(+) [RHEA:16597]

Pathway: CTP biosynthesis via de novo pathway (pyrimidine metabolism) in Halalkalibacter krulwichiae.
